EMBL GEMs Rhodoferax fermentans JCM 7819: Inorganic Ion Transport and Metabolism
Organism: Rhodoferax fermentans JCM 7819
38 reactions and 35 genes.
The model file names no subsystems; reactions are grouped by the subsystem or pathway that their identifiers have in BiGG, VMH, KEGG or MetaCyc, so a group may be only a fragment of its pathway.

1. Calcium / sodium antiporter (1:1)
   Calcium [cytosol] + Sodium [periplasm] <-> Sodium [cytosol] + Calcium [periplasm]
   Genes: WP_078366270.1

2. Chloride transport out via proton antiport (2:1) (periplasm)
   H+ [cytosol] + 2 Chloride [periplasm] -> 2 Chloride [cytosol] + H+ [periplasm]
   Genes: WP_078365087.1

3. Cuprous Oxidase (Cu+1), EC 1.16.3
   4 Cu+ + 4 H+ + O2 -> 4 Cu2+ + 2 H2O  (periplasm)
   Genes: WP_078366690.1

4. Copper transport in via permease (no H+)
   Cu2+ [periplasm] -> Cu2+ [cytosol]
   Genes: WP_078366139.1

5. Copper (Cu+2) ABC transporter (periplasm), EC 3.6.3.4
   ATP [cytosol] + Cu2+ [cytosol] + H2O [cytosol] -> ADP [cytosol] + H+ [cytosol] + Phosphate [cytosol] + Cu2+ [periplasm]
   Genes: WP_078364948.1

6. FMNH2-dependent monooxygenase (methanesulfonate), EC 1.14.14.5
   Reduced FMN + Methanesulfonate + O2 -> Formaldehyde + FMN + H+ + H2O + Sulfite  (cytosol)

7. Iron (II) transport via ABC system (periplasm)
   ATP [cytosol] + H2O [cytosol] + Fe2+ [periplasm] -> ADP [cytosol] + Fe2+ [cytosol] + H+ [cytosol] + Phosphate [cytosol]
   Genes: WP_078366135.1 or WP_078366240.1

8. Iron (+2) transport in via permease (no H+)
   Fe2+ [periplasm] -> Fe2+ [cytosol]
   Genes: WP_078366139.1

9. Enterochelin transport (secretion periplasm)
   Enterochelin [periplasm] + H+ [periplasm] -> H+ [cytosol] + Enterochelin [extracellular space]
   Genes: WP_078366718.1

10. Ferroxidase, EC 1.16.3.1
   4 Fe2+ + 4 H+ + O2 -> 4 Fe3+ + 2 H2O  (periplasm)
   Genes: WP_078366690.1

11. Iron (III) transport via ABC system (periplasm to cytoplasm), EC 3.6.3.30
   ATP [cytosol] + H2O [cytosol] + Fe3+ [periplasm] -> ADP [cytosol] + Fe3+ [cytosol] + H+ [cytosol] + Phosphate [cytosol]
   Genes: WP_078364259.1 and WP_078366120.1 and WP_078367024.1

12. Magnesium (+2) transport in via diffusion
   Magnesium [periplasm] -> Magnesium [cytosol]
   Genes: WP_078364651.1

13. Magnesium (Mg+2) ABC transporter (ubtake, periplasm), EC 3.6.3.2
   ATP [cytosol] + H2O [cytosol] + Magnesium [periplasm] -> ADP [cytosol] + H+ [cytosol] + Magnesium [cytosol] + Phosphate [cytosol]
   Genes: WP_078366258.1

14. Molybdate transport via ABC system (periplasm), EC 3.6.3.29
   ATP [cytosol] + H2O [cytosol] + Molybdate [periplasm] -> ADP [cytosol] + H+ [cytosol] + Molybdate [cytosol] + Phosphate [cytosol]
   Genes: (WP_078364813.1 and WP_078365390.1 and WP_078365395.1) or (WP_078365390.1 and WP_078365391.1 and WP_078365395.1) or (WP_078365009.1 and WP_078365010.1 and WP_078365011.1 and WP_078365012.1)

15. Sodium proton antiporter (H:NA is 2) (periplasm)
   Sodium [cytosol] + 2 H+ [periplasm] -> 2 H+ [cytosol] + Sodium [periplasm]
   Genes: WP_078363480.1

16. Sodium transport out via proton antiport (cytoplasm to periplasm)
   Sodium [cytosol] + H+ [periplasm] -> H+ [cytosol] + Sodium [periplasm]
   Genes: WP_078364233.1

17. Ammonia reversible transport (periplasm)
   Ammonium [periplasm] <-> Ammonium [cytosol]
   Genes: WP_078365449.1 (can also be spontaneous)

18. O2 transport via diffusion (periplasm)
   O2 [periplasm] <-> O2 [cytosol]
   Genes: none (spontaneous)

19. Phosphate reversible transport via symport (periplasm)
   H+ [periplasm] + Phosphate [periplasm] <-> H+ [cytosol] + Phosphate [cytosol]
   Genes: WP_078364028.1

20. Phosphate transport via ABC system (uptake, periplasm), EC 3.6.3.27
   ATP [cytosol] + H2O [cytosol] + Phosphate [periplasm] -> ADP [cytosol] + H+ [cytosol] + 2 Phosphate [cytosol]
   Genes: WP_078363395.1 and WP_078363396.1 and WP_078363397.1 and WP_078366718.1

21. Salmochelin S4 Fe III transport via ABC system periplasm
   ATP [cytosol] + H2O [cytosol] + Salmochelin-S4-Fe-III [periplasm] -> ADP [cytosol] + H+ [cytosol] + Phosphate [cytosol] + Salmochelin-S4-Fe-III [cytosol]

22. Salmochelin S4 Fe III reduction Fe III unloading
   Reduced FMN + 2 Salmochelin-S4-Fe-III -> 2 Fe2+ + FMN + 2 H+ + 2 Salmochelin-S4  (cytosol)

23. Salmochelin S4 transport secretion periplasm
   H+ [periplasm] + Salmochelin-S4 [periplasm] -> H+ [cytosol] + Salmochelin-S4 [extracellular space]

24. Sulfate transport via ABC system (periplasm), EC 3.6.3.25
   ATP [cytosol] + H2O [cytosol] + Sulfate [periplasm] -> ADP [cytosol] + H+ [cytosol] + Phosphate [cytosol] + Sulfate [cytosol]
   Genes: (WP_078364813.1 and WP_078365390.1 and WP_078365395.1) or (WP_078365390.1 and WP_078365391.1 and WP_078365395.1) or (WP_078365009.1 and WP_078365010.1 and WP_078365011.1 and WP_078365012.1)

25. Thiosulfate transport via ABC system (periplasm), EC 3.6.3.25
   ATP [cytosol] + H2O [cytosol] + Thiosulfate [periplasm] -> ADP [cytosol] + H+ [cytosol] + Phosphate [cytosol] + Thiosulfate [cytosol]
   Genes: WP_078365009.1 and WP_078365010.1 and WP_078365011.1 and WP_078365012.1

26. Cadmium (Cd+2) transport out via proton antiport (periplasm)
   Cadmium [cytosol] + H+ [periplasm] -> H+ [cytosol] + Cadmium [periplasm]
   Genes: WP_078366356.1

27. Cadmium (+2) transport in via permease (no H+)
   Cadmium [periplasm] -> Cadmium [cytosol]
   Genes: WP_078366139.1

28. Cobalt (Co+2) transport out via proton antiport (periplasm)
   Co2+ [cytosol] + H+ [periplasm] -> H+ [cytosol] + Co2+ [periplasm]
   Genes: WP_078366356.1

29. Cobalt transport in via permease (no H+)
   Co2+ [periplasm] -> Co2+ [cytosol]
   Genes: WP_078364651.1 or WP_078366139.1

30. Potassium ABC transporter (periplasm), EC 3.6.3.12
   ATP [cytosol] + H2O [cytosol] + Potassium [periplasm] -> ADP [cytosol] + H+ [cytosol] + Potassium [cytosol] + Phosphate [cytosol]
   Genes: WP_078365889.1 and WP_078365890.1 and WP_078365891.1

31. Potassium transport out via proton antiport (periplasm)
   Potassium [cytosol] + H+ [periplasm] -> H+ [cytosol] + Potassium [periplasm]
   Genes: WP_078364233.1 or WP_078364674.1 or WP_078364747.1

32. Potassium transport in via proton symport (periplasm)
   H+ [periplasm] + Potassium [periplasm] -> H+ [cytosol] + Potassium [cytosol]
   Genes: WP_078364596.1

33. Manganese (Mn+2) transport out via proton antiport (periplasm)
   Mn2+ [cytosol] + H+ [periplasm] -> H+ [cytosol] + Mn2+ [periplasm]
   Genes: WP_078366356.1

34. Manganese transport in via permease (no H+)
   Mn2+ [periplasm] -> Mn2+ [cytosol]
   Genes: WP_078366139.1

35. Nickle (Ni+2) transport out via proton antiport (periplasm)
   Nickel [cytosol] + H+ [periplasm] -> H+ [cytosol] + Nickel [periplasm]
   Genes: WP_078366356.1

36. Nickel (+2) transport in via permease (no H+)
   Nickel [periplasm] -> Nickel [cytosol]
   Genes: WP_078364651.1

37. Zinc (Zn+2) transport out via proton antiport (periplasm)
   Zinc [cytosol] + H+ [periplasm] -> H+ [cytosol] + Zinc [periplasm]
   Genes: WP_078366356.1

38. Zinc transport in via permease (no H+)
   Zinc [periplasm] -> Zinc [cytosol]
   Genes: WP_078366139.1

Genes: WP_078366270.1, WP_078366356.1, WP_078366139.1, WP_078365087.1, WP_078364651.1, WP_078366690.1, WP_078364948.1, WP_078366135.1, WP_078366240.1, WP_078364259.1, WP_078366120.1, WP_078367024.1, WP_078366718.1, WP_078365889.1, WP_078365890.1, WP_078365891.1, WP_078364596.1, WP_078364233.1, WP_078364674.1, WP_078364747.1, WP_078366258.1, WP_078364813.1, WP_078365390.1, WP_078365395.1, WP_078365391.1, WP_078365009.1, WP_078365010.1, WP_078365011.1, WP_078365012.1, WP_078363480.1, WP_078365449.1, WP_078364028.1, WP_078363395.1, WP_078363396.1, WP_078363397.1